2-deoxy-D-ribose 1-phosphate degradation in Prosthecobacter gellanilyticus

Class: Carbohydrate degradation. Proteins placed by automatic annotation (unreviewed entries).

Sub-pathway: D-glyceraldehyde 3-phosphate and acetaldehyde from 2-deoxy-alpha-D-ribose 1-phosphate
Step 2 of 2: deoxyribose-phosphate aldolase (EC 4.1.2.4). Genes: deoC (BGE01nite_45630, A0A512MEX6)
  2-deoxy-D-ribose 5-phosphate = D-glyceraldehyde 3-phosphate + acetaldehyde [RHEA:12821]
